Pathway: C5-Branched dibasic acid metabolism - Candidatus Kinetoplastidibacterium kentomonadis
KEGG pathway kso00660
Organism: Candidatus Kinetoplastidibacterium kentomonadis (Prokaryotes > Bacteria > Betaproteobacteria > Kinetoplastidibacterium)
Derived from the reference map by orthology, which does not show that the pathway is active here.
Class: Metabolism > Carbohydrate metabolism

Isoleucine biosynthesis, pyruvate => 2-oxobutanoate (module M00535, partly present):
(1) Pyruvate => (R)-2-Methylmalate. Reaction R07399. No gene is listed for this step.
(2) (R)-2-Methylmalate <=> 2-Methylmaleate. (R)-2-Methylmalate <=> 2-Methylmaleate + H2O (R03896, EC 4.2.1.35). Catalysed by 3-isopropylmalate/(R)-2-methylmalate dehydratase large subunit: leuC (CKSOR_00210); 3-isopropylmalate/(R)-2-methylmalate dehydratase small subunit: leuD1 (CKSOR_00211).
(3) 2-Methylmaleate <=> D-erythro-3-Methylmalate. 2-Methylmaleate + H2O <=> D-erythro-3-Methylmalate (R03898, EC 4.2.1.35). Catalysed by 3-isopropylmalate/(R)-2-methylmalate dehydratase large subunit: leuC; 3-isopropylmalate/(R)-2-methylmalate dehydratase small subunit: leuD1.
(4) D-erythro-3-Methylmalate <=> 2-Oxobutanoate. 2-Oxobutanoate + CO2 + NADH + H+ <=> D-erythro-3-Methylmalate + NAD+ (R00994, EC 1.1.1.85). Catalysed by 3-isopropylmalate dehydrogenase: leuB (CKSOR_00212).

Further reactions:
Pyruvate => (S)-2-Acetolactate. (S)-2-Acetolactate + CO2 <=> 2 Pyruvate (R00226, EC 2.2.1.6). Catalysed by acetolactate synthase I/II/III large subunit: ilvI (CKSOR_00497); acetolactate synthase I/III small subunit: ilvH (CKSOR_00496).
Itaconate <=> Itaconyl-CoA. ATP + Itaconate + CoA <=> ADP + Orthophosphate + Itaconyl-CoA (R02404, EC 6.2.1.5). Catalysed by succinyl-CoA synthetase alpha subunit: sucD (CKSOR_00205); succinyl-CoA synthetase beta subunit: sucC (CKSOR_00204).
